3',5'-cyclic AMP degradation in Corythaixoides concolor

Class: Purine metabolism. Proteins placed by automatic annotation (unreviewed entries).

Sub-pathway: AMP from 3',5'-cyclic AMP
Step 1 of 1: 3',5'-cyclic-AMP phosphodiesterase (EC 3.1.4.53). Genes: Pde4b (CORCON_R02079, A0A7L0F7S2), Pde8b (CORCON_R00843, A0A7L0FPV1), Pde4d (CORCON_R11756, A0A7L0G0H6)
  3',5'-cyclic AMP + H2O = AMP + H(+) [RHEA:25277]
